IMP biosynthesis via de novo pathway in Trichormus variabilis ATCC 29413

Class: Purine metabolism. Proteins placed by automatic annotation (unreviewed entries).

Sub-pathway: N(1)-(5-phospho-D-ribosyl)glycinamide from 5-phospho-alpha-D-ribose 1-diphosphate
Step 1 of 2: amidophosphoribosyltransferase (EC 2.4.2.14). Genes: purF (Ava_3637, Q3M6Z3)
  5-phospho-beta-D-ribosylamine + L-glutamate + diphosphate = 5-phospho-alpha-D-ribose 1-diphosphate + L-glutamine + H2O [RHEA:14905]
Step 2 of 2: phosphoribosylamine--glycine ligase (EC 6.3.4.13). Genes: purD (Ava_3227, Q3M851)
  5-phospho-beta-D-ribosylamine + glycine + ATP = N(1)-(5-phospho-beta-D-ribosyl)glycinamide + ADP + phosphate + H(+) [RHEA:17453]

Sub-pathway: N(2)-formyl-N(1)-(5-phospho-D-ribosyl)glycinamide from N(1)-(5-phospho-D-ribosyl)glycinamide (10-formyl THF route)
Step 1 of 1: phosphoribosylglycinamide formyltransferase 1 (EC 2.1.2.2). Genes: purN (Ava_0564, Q3MFP8)
  N(1)-(5-phospho-beta-D-ribosyl)glycinamide + (6R)-10-formyltetrahydrofolate = N(2)-formyl-N(1)-(5-phospho-beta-D-ribosyl)glycinamide + (6S)-5,6,7,8-tetrahydrofolate + H(+) [RHEA:15053]

Sub-pathway: 5-amino-1-(5-phospho-D-ribosyl)imidazole from N(2)-formyl-N(1)-(5-phospho-D-ribosyl)glycinamide
Step 1 of 2: phosphoribosylformylglycinamidine synthase (EC 6.3.5.3). Genes: purS (Ava_0406, Q3MG54)
  N(2)-formyl-N(1)-(5-phospho-beta-D-ribosyl)glycinamide + L-glutamine + ATP + H2O = 2-formamido-N(1)-(5-O-phospho-beta-D-ribosyl)acetamidine + L-glutamate + ADP + phosphate + H(+) [RHEA:17129]
Step 2 of 2: phosphoribosylformylglycinamidine cyclo-ligase (EC 6.3.3.1). Genes: Ava_3213 (Q3M865)
  2-formamido-N(1)-(5-O-phospho-beta-D-ribosyl)acetamidine + ATP = 5-amino-1-(5-phospho-beta-D-ribosyl)imidazole + ADP + phosphate + H(+) [RHEA:23032]

Sub-pathway: 5-amino-1-(5-phospho-D-ribosyl)imidazole-4-carboxylate from 5-amino-1-(5-phospho-D-ribosyl)imidazole (N5-CAIR route)
Step 1 of 2: 5-(carboxyamino)imidazole ribonucleotide synthase (EC 6.3.4.18). Genes: purK (Ava_4308, Q3M529)
  5-amino-1-(5-phospho-beta-D-ribosyl)imidazole + hydrogencarbonate + ATP = 5-carboxyamino-1-(5-phospho-D-ribosyl)imidazole + ADP + phosphate + 2 H(+) [RHEA:19317]
Step 2 of 2: 5-(carboxyamino)imidazole ribonucleotide mutase (EC 5.4.99.18). Genes: purE (Ava_2953, Q3M8X2)
  5-carboxyamino-1-(5-phospho-D-ribosyl)imidazole + H(+) = 5-amino-1-(5-phospho-D-ribosyl)imidazole-4-carboxylate [RHEA:13193]

Sub-pathway: 5-amino-1-(5-phospho-D-ribosyl)imidazole-4-carboxamide from 5-amino-1-(5-phospho-D-ribosyl)imidazole-4-carboxylate
Step 2 of 2: adenylosuccinate lyase (EC 4.3.2.2). Genes: Ava_3410 (Q3M7L9)
  (2S)-2-[5-amino-1-(5-phospho-beta-D-ribosyl)imidazole-4-carboxamido]succinate = 5-amino-1-(5-phospho-beta-D-ribosyl)imidazole-4-carboxamide + fumarate [RHEA:23920]
  N(6)-(1,2-dicarboxyethyl)-AMP = fumarate + AMP [RHEA:16853]

Sub-pathway: formate from 10-formyl-5,6,7,8-tetrahydrofolate
Step 1 of 1: formyltetrahydrofolate deformylase (EC 3.5.1.10). Genes: purU (Ava_4234, Q3M5A3)
  (6R)-10-formyltetrahydrofolate + H2O = (6S)-5,6,7,8-tetrahydrofolate + formate + H(+) [RHEA:19833]
